A KEGG organism pathway
Organism: Nocardioides anomalus (Prokaryotes > Bacteria > Actinomycetota > Nocardioides)
Genes are placed on KEGG's reference pathway by orthology. The organism may not use every step.
Only part of this genome's gene assignments is listed here.

[Reaction sequence 1 (genes listed for only part of it)]
Step 1: Acetyl-CoA => Pyruvate. 2 Reduced ferredoxin + Acetyl-CoA + CO2 + 2 H+ <=> 2 Oxidized ferredoxin + Pyruvate + CoA (R01196, EC 1.2.7.11). Catalysed by 2-oxoglutarate/2-oxoacid ferredoxin oxidoreductase subunit alpha: G5V58_19315, G5V58_22015, G5V58_25405; 2-oxoglutarate/2-oxoacid ferredoxin oxidoreductase subunit beta: G5V58_19320, G5V58_22010, G5V58_25400.
Step 2: Pyruvate => Phosphoenolpyruvate. ATP + Pyruvate + H2O <=> AMP + Phosphoenolpyruvate + Orthophosphate (R00199, EC 2.7.9.2). Catalysed by pyruvate, water dikinase: ppsA (G5V58_13775).
Step 3: Phosphoenolpyruvate => Oxaloacetate. Reaction R00345.
- Alternative to steps 2-3: Pyruvate => Oxaloacetate. ATP + Pyruvate + HCO3- <=> ADP + Orthophosphate + Oxaloacetate (R00344, EC 6.4.1.1). Catalysed by pyruvate carboxylase: G5V58_16080.
Step 4: Oxaloacetate => (S)-Malate. (S)-Malate + NAD+ <=> Oxaloacetate + NADH + H+ (R00342, EC 1.1.1.37). Catalysed by malate dehydrogenase: G5V58_16440.
Step 5: (S)-Malate <=> Fumarate. (S)-Malate <=> Fumarate + H2O (R01082, EC 4.2.1.2). Catalysed by fumarate hydratase, class II: G5V58_17380.
Step 6: Fumarate <=> Succinate. Quinone + Succinate <=> Hydroquinone + Fumarate (R02164, EC 1.3.5.1). Catalysed by succinate dehydrogenase flavoprotein subunit: G5V58_04005, G5V58_16330, G5V58_16345; succinate dehydrogenase iron-sulfur subunit: G5V58_16325, G5V58_16350; succinate dehydrogenase cytochrome b subunit: G5V58_16340.
Step 7: Succinate => Succinyl-CoA. ATP + Succinate + CoA <=> ADP + Orthophosphate + Succinyl-CoA (R00405, EC 6.2.1.5). Catalysed by succinyl-CoA synthetase alpha subunit: sucD (G5V58_16490); succinyl-CoA synthetase beta subunit: sucC (G5V58_16495).
Step 8: Succinyl-CoA => 2-Oxoglutarate. 2 Reduced ferredoxin + Succinyl-CoA + CO2 + 2 H+ <=> 2 Oxidized ferredoxin + 2-Oxoglutarate + CoA (R01197, EC 1.2.7.11, 1.2.7.3). Catalysed by 2-oxoglutarate/2-oxoacid ferredoxin oxidoreductase subunit alpha: G5V58_19315, G5V58_22015, G5V58_25405; 2-oxoglutarate/2-oxoacid ferredoxin oxidoreductase subunit beta: G5V58_19320, G5V58_22010, G5V58_25400; 2-oxoglutarate ferredoxin oxidoreductase subunit delta: G5V58_22000; 2-oxoglutarate ferredoxin oxidoreductase subunit gamma: G5V58_22020.
Step 9: 2-Oxoglutarate => Isocitrate. Isocitrate + NADP+ <=> 2-Oxoglutarate + CO2 + NADPH + H+ (R00267, EC 1.1.1.42). Catalysed by isocitrate dehydrogenase: G5V58_16425.
Step 10: Isocitrate => cis-Aconitate. Isocitrate <=> cis-Aconitate + H2O (R01900, EC 4.2.1.3). Catalysed by aconitate hydratase: G5V58_08960.
Step 11: cis-Aconitate => Citrate. Citrate <=> cis-Aconitate + H2O (R01325, EC 4.2.1.3). Catalysed by aconitate hydratase: G5V58_08960.
Step 12: Citrate => (3S)-Citryl-CoA. Reaction R01322.
Step 13: (3S)-Citryl-CoA => Oxaloacetate + Acetyl-CoA. Reaction R00354.

[Further reactions]
- (S)-Methylmalonyl-CoA => (R)-Methylmalonyl-CoA. (R)-Methylmalonyl-CoA <=> (S)-Methylmalonyl-CoA (R02765, EC 5.1.99.1). Catalysed by methylmalonyl-CoA/ethylmalonyl-CoA epimerase: mce (G5V58_14340).
- (R)-Methylmalonyl-CoA <=> Succinyl-CoA (R00833, EC 5.4.99.2). Catalysed by methylmalonyl-CoA mutase: scpA (G5V58_16305), G5V58_16310.
- L-Malyl-CoA <=> Acetyl-CoA + Glyoxylate (R00473, EC 4.1.3.24). Catalysed by malyl-CoA/(S)-citramalyl-CoA lyase: G5V58_24335.
- Propanoyl-CoA => L-erythro-3-Methylmalyl-CoA. Propanoyl-CoA + Glyoxylate <=> L-erythro-3-Methylmalyl-CoA (R00934, EC 4.1.3.24). Catalysed by malyl-CoA/(S)-citramalyl-CoA lyase: G5V58_24335.
- (3S)-Citramalyl-CoA <=> Acetyl-CoA + Pyruvate (R00237, EC 4.1.3.25). Catalysed by malyl-CoA/(S)-citramalyl-CoA lyase: G5V58_24335.
- 4-Hydroxybutyryl-CoA => Crotonoyl-CoA. 4-Hydroxybutyryl-CoA <=> Crotonoyl-CoA + H2O (R10782, EC 4.2.1.120). Catalysed by 4-hydroxybutyryl-CoA dehydratase / vinylacetyl-CoA-Delta-isomerase: G5V58_14050.
- Acetoacetyl-CoA => Acetyl-CoA. 2 Acetyl-CoA <=> CoA + Acetoacetyl-CoA (R00238, EC 2.3.1.16, 2.3.1.9). Catalysed by acetyl-CoA C-acetyltransferase: G5V58_04555, G5V58_09175, G5V58_09840, G5V58_09910, G5V58_09980, G5V58_14335, G5V58_19080, G5V58_22090.
- 10-Formyltetrahydrofolate => 5,10-Methenyltetrahydrofolate. 5,10-Methenyltetrahydrofolate + H2O <=> 10-Formyltetrahydrofolate + H+ (R01655, EC 3.5.4.9). Catalysed by methylenetetrahydrofolate dehydrogenase (NADP+) / methenyltetrahydrofolate cyclohydrolase: G5V58_16450.
- 5,10-Methenyltetrahydrofolate => 5,10-Methylenetetrahydrofolate. 5,10-Methylenetetrahydrofolate + NADP+ <=> 5,10-Methenyltetrahydrofolate + NADPH (R01220, EC 1.5.1.5). Catalysed by methylenetetrahydrofolate dehydrogenase (NADP+) / methenyltetrahydrofolate cyclohydrolase: G5V58_16450.
- 5,10-Methylenetetrahydrofolate => 5-Methyltetrahydrofolate. 5-Methyltetrahydrofolate + NAD+ <=> 5,10-Methylenetetrahydrofolate + NADH + H+ (R07168, EC 1.5.1.54). Catalysed by methylenetetrahydrofolate reductase (NADH): metF (G5V58_07055), G5V58_23170.
- Acetate => Acetyl-CoA. ATP + Acetate + CoA <=> AMP + Diphosphate + Acetyl-CoA (R00235, EC 6.2.1.1). Catalysed by acetyl-CoA synthetase: acs (G5V58_20945).

Name of this pathway: Carbon fixation pathways in prokaryotes - Nocardioides anomalus
KEGG pathway nano00720
Class: Metabolism > Energy metabolism
